# RNA processing > organelle machinery > RNA modification > C-to-U RNA editing > PPR-type RNA editing factor activities > RNA editing factor (MEF13)

Organism: Helianthus annuus
Source: MapMan bin assignment (PLAZA 5.0)

Genes assigned to this bin (1):
- HanXRQChr12g0380171

Identifier: 16.11.3.3.4.11
Parent bin: RNA processing > organelle machinery > RNA modification > C-to-U RNA editing > PPR-type RNA editing factor activities
